Lipid metabolism > fatty acid biosynthesis > endoplasmic reticulum-localized fatty acid elongase (FAE) system > fatty acid elongation complex > condensing enzyme activities > condensing enzyme (ELO)
Schrenkiella parvula, MapMan bin assignment (PLAZA 5.0)

Identifier: 5.1.6.1.4.2
Parent bin: Lipid metabolism > fatty acid biosynthesis > endoplasmic reticulum-localized fatty acid elongase (FAE) system > fatty acid elongation complex > condensing enzyme activities

Genes assigned to this bin (4):
Sp5g30130 Sp3g05410 Sp7g34490 Sp3g05400
